Lelliottia_amnigena_S28_bc28__testmultiplegenomes_RAST_fbamodel_SEED_model (TheMEMOLab/SalmonMicrobialGenomeAtlas_SMGA): Transport (part 2 of 3)
Organism: Lelliottia amnigena
205 reactions and 382 genes.
The model file names no subsystems; reactions are grouped by the subsystem or pathway that their identifiers have in BiGG, VMH, KEGG or MetaCyc, so a group may be only a fragment of its pathway.

- H+ [extracellular_0] + Inosine [extracellular_0] ⇌ H+ [cytosol_0] + Inosine [cytosol_0]. INSt2r, encoded by Lelliottia_amnigena_S28_bc28__testmultiplegenomes.RAST.CDS.3169 or Lelliottia_amnigena_S28_bc28__testmultiplegenomes.RAST.CDS.3170.
- H2O [cytosol_0] + ATP [cytosol_0] + Glycerol-3-phosphate [extracellular_0] → ADP [cytosol_0] + Phosphate [cytosol_0] + H+ [cytosol_0] + Glycerol-3-phosphate [cytosol_0]. ATP phosphohydrolase glycerol 3 phosphate importing (EC 3.6.3.20, 7.6.2.j), encoded by Lelliottia_amnigena_S28_bc28__testmultiplegenomes.RAST.CDS.2645 or Lelliottia_amnigena_S28_bc28__testmultiplegenomes.RAST.CDS.2642 or Lelliottia_amnigena_S28_bc28__testmultiplegenomes.RAST.CDS.2644 or Lelliottia_amnigena_S28_bc28__testmultiplegenomes.RAST.CDS.2643.
- H+ [extracellular_0] + Glycerol-3-phosphate [extracellular_0] ⇌ H+ [cytosol_0] + Glycerol-3-phosphate [cytosol_0]. glycerol-3-phosphate transport in via proton symport, encoded by Lelliottia_amnigena_S28_bc28__testmultiplegenomes.RAST.CDS.3812 or Lelliottia_amnigena_S28_bc28__testmultiplegenomes.RAST.CDS.3810 or Lelliottia_amnigena_S28_bc28__testmultiplegenomes.RAST.CDS.3811.
- H2O [cytosol_0] + D-Glucose [cytosol_0] + Ubiquinone-8 [extracellular_0] → H+ [cytosol_0] + GLCN [cytosol_0] + Ubiquinol-8 [extracellular_0]. Glucose dehydrogenase (ubiquinone-8 as acceptor) (periplasm), encoded by Lelliottia_amnigena_S28_bc28__testmultiplegenomes.RAST.CDS.898 or Lelliottia_amnigena_S28_bc28__testmultiplegenomes.RAST.CDS.1534.
- H+ [extracellular_0] + GLCN [extracellular_0] ⇌ H+ [cytosol_0] + GLCN [cytosol_0]. D gluconate transport via proton symport reversible, encoded by Lelliottia_amnigena_S28_bc28__testmultiplegenomes.RAST.CDS.2674.
- H2O [cytosol_0] + ATP [cytosol_0] + Urea [extracellular_0] → ADP [cytosol_0] + Phosphate [cytosol_0] + H+ [cytosol_0] + Urea [cytosol_0]. Urea-ABC transport, encoded by Lelliottia_amnigena_S28_bc28__testmultiplegenomes.RAST.CDS.60 or (Lelliottia_amnigena_S28_bc28__testmultiplegenomes.RAST.CDS.63 or Lelliottia_amnigena_S28_bc28__testmultiplegenomes.RAST.CDS.62) or Lelliottia_amnigena_S28_bc28__testmultiplegenomes.RAST.CDS.59 or Lelliottia_amnigena_S28_bc28__testmultiplegenomes.RAST.CDS.58 or Lelliottia_amnigena_S28_bc28__testmultiplegenomes.RAST.CDS.61.
- H+ [extracellular_0] + Cytidine [extracellular_0] ⇌ H+ [cytosol_0] + Cytidine [cytosol_0]. Transport of cytidine extracellular, encoded by Lelliottia_amnigena_S28_bc28__testmultiplegenomes.RAST.CDS.3169 or Lelliottia_amnigena_S28_bc28__testmultiplegenomes.RAST.CDS.3170.
- Ca2+ [cytosol_0] + H+ [extracellular_0] ⇌ Ca2+ [extracellular_0] + H+ [cytosol_0]. calcium transport in/out via proton antiporter (EC 2.A.19.-.-), encoded by Lelliottia_amnigena_S28_bc28__testmultiplegenomes.RAST.CDS.2891 or Lelliottia_amnigena_S28_bc28__testmultiplegenomes.RAST.CDS.4381.
- H+ [extracellular_0] + Thymidine [extracellular_0] ⇌ H+ [cytosol_0] + Thymidine [cytosol_0]. Transport of thymidine extracellular, encoded by Lelliottia_amnigena_S28_bc28__testmultiplegenomes.RAST.CDS.3170 or Lelliottia_amnigena_S28_bc28__testmultiplegenomes.RAST.CDS.3169.
- H+ [extracellular_0] + L-Arabinose [extracellular_0] ⇌ H+ [cytosol_0] + L-Arabinose [cytosol_0]. L-arabinose transport via proton symport, encoded by Lelliottia_amnigena_S28_bc28__testmultiplegenomes.RAST.CDS.3252.
- H2O [cytosol_0] + ATP [cytosol_0] + Cys-Gly [extracellular_0] → ADP [cytosol_0] + Phosphate [cytosol_0] + H+ [cytosol_0] + Cys-Gly [cytosol_0]. oligopeptide transporting ATPase (EC 3.6.3.23, 3.A.1.5.-), encoded by (Lelliottia_amnigena_S28_bc28__testmultiplegenomes.RAST.CDS.2081 or Lelliottia_amnigena_S28_bc28__testmultiplegenomes.RAST.CDS.2082) or (Lelliottia_amnigena_S28_bc28__testmultiplegenomes.RAST.CDS.2079 or Lelliottia_amnigena_S28_bc28__testmultiplegenomes.RAST.CDS.2078) or Lelliottia_amnigena_S28_bc28__testmultiplegenomes.RAST.CDS.2084 or Lelliottia_amnigena_S28_bc28__testmultiplegenomes.RAST.CDS.2083 or Lelliottia_amnigena_S28_bc28__testmultiplegenomes.RAST.CDS.2080.
- H2O [cytosol_0] + ATP [cytosol_0] + Ni2+ [extracellular_0] → ADP [cytosol_0] + Phosphate [cytosol_0] + H+ [cytosol_0] + Ni2+ [cytosol_0]. nickel transport via ABC system (EC 3.6.3.24, 7.2.2.i), encoded by Lelliottia_amnigena_S28_bc28__testmultiplegenomes.RAST.CDS.328 or Lelliottia_amnigena_S28_bc28__testmultiplegenomes.RAST.CDS.331 or Lelliottia_amnigena_S28_bc28__testmultiplegenomes.RAST.CDS.329 or (Lelliottia_amnigena_S28_bc28__testmultiplegenomes.RAST.CDS.3933 or Lelliottia_amnigena_S28_bc28__testmultiplegenomes.RAST.CDS.1164 or Lelliottia_amnigena_S28_bc28__testmultiplegenomes.RAST.CDS.1450 or Lelliottia_amnigena_S28_bc28__testmultiplegenomes.RAST.CDS.1449 or Lelliottia_amnigena_S28_bc28__testmultiplegenomes.RAST.CDS.1166 or Lelliottia_amnigena_S28_bc28__testmultiplegenomes.RAST.CDS.1165 or Lelliottia_amnigena_S28_bc28__testmultiplegenomes.RAST.CDS.3932) or Lelliottia_amnigena_S28_bc28__testmultiplegenomes.RAST.CDS.330 or Lelliottia_amnigena_S28_bc28__testmultiplegenomes.RAST.CDS.332 or (Lelliottia_amnigena_S28_bc28__testmultiplegenomes.RAST.CDS.3931 or Lelliottia_amnigena_S28_bc28__testmultiplegenomes.RAST.CDS.1446 or Lelliottia_amnigena_S28_bc28__testmultiplegenomes.RAST.CDS.1163) or Lelliottia_amnigena_S28_bc28__testmultiplegenomes.RAST.CDS.3377 or (Lelliottia_amnigena_S28_bc28__testmultiplegenomes.RAST.CDS.1162 or Lelliottia_amnigena_S28_bc28__testmultiplegenomes.RAST.CDS.1447 or Lelliottia_amnigena_S28_bc28__testmultiplegenomes.RAST.CDS.3930).
- H2O [cytosol_0] + ATP [cytosol_0] + hexanesulfonate [extracellular_0] → ADP [cytosol_0] + Phosphate [cytosol_0] + H+ [cytosol_0] + hexanesulfonate [cytosol_0]. hexanesulfonate transport via ABC system, encoded by Lelliottia_amnigena_S28_bc28__testmultiplegenomes.RAST.CDS.781 or Lelliottia_amnigena_S28_bc28__testmultiplegenomes.RAST.CDS.784 or Lelliottia_amnigena_S28_bc28__testmultiplegenomes.RAST.CDS.785.
- H+ [extracellular_0] + K+ [extracellular_0] ⇌ H+ [cytosol_0] + K+ [cytosol_0]. potassium irreversible transport via proton symporter (EC 2.A.37.-.-), encoded by Lelliottia_amnigena_S28_bc28__testmultiplegenomes.RAST.CDS.2787 or (Lelliottia_amnigena_S28_bc28__testmultiplegenomes.RAST.CDS.2335 or Lelliottia_amnigena_S28_bc28__testmultiplegenomes.RAST.CDS.2336) or Lelliottia_amnigena_S28_bc28__testmultiplegenomes.RAST.CDS.2537.
- Nicotinamide ribonucleotide [extracellular_0] ⇌ Nicotinamide ribonucleotide [cytosol_0]. NMN permease (periplasm), encoded by Lelliottia_amnigena_S28_bc28__testmultiplegenomes.RAST.CDS.993.
- H+ [extracellular_0] + Deoxyadenosine [extracellular_0] ⇌ H+ [cytosol_0] + Deoxyadenosine [cytosol_0]. Transport of deoxyadenosine extracellular, encoded by Lelliottia_amnigena_S28_bc28__testmultiplegenomes.RAST.CDS.3169 or Lelliottia_amnigena_S28_bc28__testmultiplegenomes.RAST.CDS.3170.
- fe3 [extracellular_0] → fe3 [cytosol_0]. FE3t4, encoded by (Lelliottia_amnigena_S28_bc28__testmultiplegenomes.RAST.CDS.691 or Lelliottia_amnigena_S28_bc28__testmultiplegenomes.RAST.CDS.690) and Lelliottia_amnigena_S28_bc28__testmultiplegenomes.RAST.CDS.689.
- H+ [extracellular_0] + Uridine [extracellular_0] ⇌ H+ [cytosol_0] + Uridine [cytosol_0]. Uridine permease, encoded by Lelliottia_amnigena_S28_bc28__testmultiplegenomes.RAST.CDS.3169 or Lelliottia_amnigena_S28_bc28__testmultiplegenomes.RAST.CDS.3170.
- H+ [extracellular_0] + Palmitate [extracellular_0] ⇌ H+ [cytosol_0] + Palmitate [cytosol_0]. Hexadecanoate transport via proton symport, encoded by Lelliottia_amnigena_S28_bc28__testmultiplegenomes.RAST.CDS.3719 or Lelliottia_amnigena_S28_bc28__testmultiplegenomes.RAST.CDS.13.
- H2O [cytosol_0] + ATP [cytosol_0] + L-Histidine [extracellular_0] → ADP [cytosol_0] + Phosphate [cytosol_0] + H+ [cytosol_0] + L-Histidine [cytosol_0]. ATP phosphohydrolase polar amino acid importing (EC 3.6.3.21), encoded by (Lelliottia_amnigena_S28_bc28__testmultiplegenomes.RAST.CDS.3749 or Lelliottia_amnigena_S28_bc28__testmultiplegenomes.RAST.CDS.3748) or Lelliottia_amnigena_S28_bc28__testmultiplegenomes.RAST.CDS.3752 or Lelliottia_amnigena_S28_bc28__testmultiplegenomes.RAST.CDS.3751 or Lelliottia_amnigena_S28_bc28__testmultiplegenomes.RAST.CDS.3750 or Lelliottia_amnigena_S28_bc28__testmultiplegenomes.RAST.CDS.3753.
- L-Histidine [extracellular_0] + H+ [extracellular_0] ⇌ L-Histidine [cytosol_0] + H+ [cytosol_0]. HISt2, encoded by unknown gene.
- H+ [extracellular_0] + Deoxycytidine [extracellular_0] ⇌ H+ [cytosol_0] + Deoxycytidine [cytosol_0]. Transport of deoxycytidine extracellular, encoded by (Lelliottia_amnigena_S28_bc28__testmultiplegenomes.RAST.CDS.3170 or Lelliottia_amnigena_S28_bc28__testmultiplegenomes.RAST.CDS.3169) or (Lelliottia_amnigena_S28_bc28__testmultiplegenomes.RAST.CDS.3701 or Lelliottia_amnigena_S28_bc28__testmultiplegenomes.RAST.CDS.3702 or Lelliottia_amnigena_S28_bc28__testmultiplegenomes.RAST.CDS.693).
- H2O [cytosol_0] + ATP [cytosol_0] + ethanesulfonate [extracellular_0] → ADP [cytosol_0] + Phosphate [cytosol_0] + H+ [cytosol_0] + ethanesulfonate [cytosol_0]. ethanesulfonate transport via ABC system, encoded by Lelliottia_amnigena_S28_bc28__testmultiplegenomes.RAST.CDS.781 or Lelliottia_amnigena_S28_bc28__testmultiplegenomes.RAST.CDS.784 or Lelliottia_amnigena_S28_bc28__testmultiplegenomes.RAST.CDS.785.
- H+ [extracellular_0] + 2-keto-3-deoxygluconate [extracellular_0] ⇌ H+ [cytosol_0] + 2-keto-3-deoxygluconate [cytosol_0]. 2-dehydro-3-deoxy-D-gluconate transport via proton symport, reversible, encoded by Lelliottia_amnigena_S28_bc28__testmultiplegenomes.RAST.CDS.1941.
- H+ [extracellular_0] + D-Serine [extracellular_0] ⇌ H+ [cytosol_0] + D-Serine [cytosol_0]. D serine transport via proton symport (EC 2.A.3.1.-), encoded by Lelliottia_amnigena_S28_bc28__testmultiplegenomes.RAST.CDS.1863.
- L-Serine [extracellular_0] + H+ [extracellular_0] ⇌ L-Serine [cytosol_0] + H+ [cytosol_0]. SERt2 (EC 2.A.42.-.-), encoded by Lelliottia_amnigena_S28_bc28__testmultiplegenomes.RAST.CDS.1863 or (Lelliottia_amnigena_S28_bc28__testmultiplegenomes.RAST.CDS.3307 or Lelliottia_amnigena_S28_bc28__testmultiplegenomes.RAST.CDS.3306).
- H2O [cytosol_0] + ATP [cytosol_0] + Ferrichrome [extracellular_0] → ADP [cytosol_0] + Phosphate [cytosol_0] + H+ [cytosol_0] + Ferrichrome [cytosol_0]. ferrichrome transport via ABC system, encoded by Lelliottia_amnigena_S28_bc28__testmultiplegenomes.RAST.CDS.1511 and Lelliottia_amnigena_S28_bc28__testmultiplegenomes.RAST.CDS.1512 and Lelliottia_amnigena_S28_bc28__testmultiplegenomes.RAST.CDS.1513.
- H2O [cytosol_0] + ATP [cytosol_0] + D-Methionine [extracellular_0] → ADP [cytosol_0] + Phosphate [cytosol_0] + H+ [cytosol_0] + D-Methionine [cytosol_0]. D methionine transport via ABC system (EC 7.4.2.j), encoded by (Lelliottia_amnigena_S28_bc28__testmultiplegenomes.RAST.CDS.408 or Lelliottia_amnigena_S28_bc28__testmultiplegenomes.RAST.CDS.1253 or Lelliottia_amnigena_S28_bc28__testmultiplegenomes.RAST.CDS.1464) and (Lelliottia_amnigena_S28_bc28__testmultiplegenomes.RAST.CDS.406 or Lelliottia_amnigena_S28_bc28__testmultiplegenomes.RAST.CDS.1466 or Lelliottia_amnigena_S28_bc28__testmultiplegenomes.RAST.CDS.1255 or Lelliottia_amnigena_S28_bc28__testmultiplegenomes.RAST.CDS.407 or Lelliottia_amnigena_S28_bc28__testmultiplegenomes.RAST.CDS.1465).
- L-Aspartate [extracellular_0] + H+ [extracellular_0] ⇌ L-Aspartate [cytosol_0] + H+ [cytosol_0]. Aspartate-H+ symport, encoded by Lelliottia_amnigena_S28_bc28__testmultiplegenomes.RAST.CDS.1978 or Lelliottia_amnigena_S28_bc28__testmultiplegenomes.RAST.CDS.1978.
- L-Aspartate [extracellular_0] + 3 H+ [extracellular_0] → L-Aspartate [cytosol_0] + 3 H+ [cytosol_0]. L-asparate transport via proton symport (3 H), encoded by (Lelliottia_amnigena_S28_bc28__testmultiplegenomes.RAST.CDS.4222 or Lelliottia_amnigena_S28_bc28__testmultiplegenomes.RAST.CDS.4221) or Lelliottia_amnigena_S28_bc28__testmultiplegenomes.RAST.CDS.1921.
- L-Alanine [extracellular_0] + H+ [extracellular_0] ⇌ L-Alanine [cytosol_0] + H+ [cytosol_0]. L-alanine transport in via proton symport, encoded by Lelliottia_amnigena_S28_bc28__testmultiplegenomes.RAST.CDS.1651.
- H2O [cytosol_0] + ATP [cytosol_0] + Gly-Cys [extracellular_0] → ADP [cytosol_0] + Phosphate [cytosol_0] + H+ [cytosol_0] + Gly-Cys [cytosol_0]. Gly-Cys ABC transporters (EC 3.A.1.5.-), encoded by Lelliottia_amnigena_S28_bc28__testmultiplegenomes.RAST.CDS.4417 or Lelliottia_amnigena_S28_bc28__testmultiplegenomes.RAST.CDS.4418.
- H+ [extracellular_0] + Deoxyguanosine [extracellular_0] ⇌ H+ [cytosol_0] + Deoxyguanosine [cytosol_0]. deoxyguanosine transport in via proton symport (periplasm), encoded by Lelliottia_amnigena_S28_bc28__testmultiplegenomes.RAST.CDS.3169 or Lelliottia_amnigena_S28_bc28__testmultiplegenomes.RAST.CDS.3170.
- H2O [cytosol_0] + ATP [cytosol_0] + Putrescine [extracellular_0] → ADP [cytosol_0] + Phosphate [cytosol_0] + H+ [cytosol_0] + Putrescine [cytosol_0]. putrescine transport via ABC system (EC 3.6.3.31), encoded by (Lelliottia_amnigena_S28_bc28__testmultiplegenomes.RAST.CDS.879 and Lelliottia_amnigena_S28_bc28__testmultiplegenomes.RAST.CDS.877 and Lelliottia_amnigena_S28_bc28__testmultiplegenomes.RAST.CDS.878) or Lelliottia_amnigena_S28_bc28__testmultiplegenomes.RAST.CDS.589 or Lelliottia_amnigena_S28_bc28__testmultiplegenomes.RAST.CDS.590 or Lelliottia_amnigena_S28_bc28__testmultiplegenomes.RAST.CDS.880 or Lelliottia_amnigena_S28_bc28__testmultiplegenomes.RAST.CDS.587 or Lelliottia_amnigena_S28_bc28__testmultiplegenomes.RAST.CDS.588.
- H+ [extracellular_0] + Glucuronate [extracellular_0] ⇌ H+ [cytosol_0] + Glucuronate [cytosol_0]. D glucuronate transport via proton symport reversible (EC 2.A.1.14.-), encoded by Lelliottia_amnigena_S28_bc28__testmultiplegenomes.RAST.CDS.913 or Lelliottia_amnigena_S28_bc28__testmultiplegenomes.RAST.CDS.2983.
- H+ [extracellular_0] + XAN [extracellular_0] ⇌ H+ [cytosol_0] + XAN [cytosol_0]. Xanthine ion-coupled transport (EC 2.A.40.-.-), encoded by Lelliottia_amnigena_S28_bc28__testmultiplegenomes.RAST.CDS.2202 or Lelliottia_amnigena_S28_bc28__testmultiplegenomes.RAST.CDS.2202.
- H+ [extracellular_0] + L-Asparagine [extracellular_0] ⇌ H+ [cytosol_0] + L-Asparagine [cytosol_0]. L-asparagine transport in via proton symport, encoded by Lelliottia_amnigena_S28_bc28__testmultiplegenomes.RAST.CDS.4636.
- H+ [extracellular_0] + Phenylpropanoate [extracellular_0] ⇌ H+ [cytosol_0] + Phenylpropanoate [cytosol_0]. 3-phenylpropionate transport via proton symport, reversible (periplasm), encoded by Lelliottia_amnigena_S28_bc28__testmultiplegenomes.RAST.CDS.3588.
- H+ [extracellular_0] + Deoxyinosine [extracellular_0] ⇌ H+ [cytosol_0] + Deoxyinosine [cytosol_0]. deoxyinosine transport in via proton symport (periplasm), encoded by Lelliottia_amnigena_S28_bc28__testmultiplegenomes.RAST.CDS.3169 or Lelliottia_amnigena_S28_bc28__testmultiplegenomes.RAST.CDS.3170.
- H2O [cytosol_0] + ATP [cytosol_0] + L-Arabinose [extracellular_0] → ADP [cytosol_0] + Phosphate [cytosol_0] + H+ [cytosol_0] + L-Arabinose [cytosol_0]. L arabinose transport via ABC system, encoded by Lelliottia_amnigena_S28_bc28__testmultiplegenomes.RAST.CDS.4225 or Lelliottia_amnigena_S28_bc28__testmultiplegenomes.RAST.CDS.4226 or Lelliottia_amnigena_S28_bc28__testmultiplegenomes.RAST.CDS.4227.
- H2O [cytosol_0] + ATP [cytosol_0] + Amylotriose [extracellular_0] → ADP [cytosol_0] + Phosphate [cytosol_0] + H+ [cytosol_0] + Amylotriose [cytosol_0]. ATP phosphohydrolase disaccharide importing (EC 3.6.3.18), encoded by Lelliottia_amnigena_S28_bc28__testmultiplegenomes.RAST.CDS.2019 or Lelliottia_amnigena_S28_bc28__testmultiplegenomes.RAST.CDS.2020.
- H+ [extracellular_0] + D-Galacturonate [extracellular_0] ⇌ H+ [cytosol_0] + D-Galacturonate [cytosol_0]. D galacturonate transport via proton symport reversible (EC 2.A.1.14.-), encoded by Lelliottia_amnigena_S28_bc28__testmultiplegenomes.RAST.CDS.913 or Lelliottia_amnigena_S28_bc28__testmultiplegenomes.RAST.CDS.2983.
- H+ [extracellular_0] + D-Alanine [extracellular_0] ⇌ H+ [cytosol_0] + D-Alanine [cytosol_0]. D alanine transport via proton symport (EC 2.A.3.1.-), encoded by Lelliottia_amnigena_S28_bc28__testmultiplegenomes.RAST.CDS.1863 or Lelliottia_amnigena_S28_bc28__testmultiplegenomes.RAST.CDS.1863.
- H2O [cytosol_0] + ATP [cytosol_0] + L-Aspartate [extracellular_0] → ADP [cytosol_0] + Phosphate [cytosol_0] + L-Aspartate [cytosol_0] + H+ [cytosol_0]. ATP phosphohydrolase polar amino acid importing (EC 3.6.3.21), encoded by Lelliottia_amnigena_S28_bc28__testmultiplegenomes.RAST.CDS.1067 or Lelliottia_amnigena_S28_bc28__testmultiplegenomes.RAST.CDS.1065 or Lelliottia_amnigena_S28_bc28__testmultiplegenomes.RAST.CDS.1066 or Lelliottia_amnigena_S28_bc28__testmultiplegenomes.RAST.CDS.1064.
- H+ [extracellular_0] + D-Galactonate [extracellular_0] ⇌ H+ [cytosol_0] + D-Galactonate [cytosol_0]. D-galactonate transport via proton symport (periplasm), encoded by Lelliottia_amnigena_S28_bc28__testmultiplegenomes.RAST.CDS.2284.
- H2O [cytosol_0] + ATP [cytosol_0] + K+ [extracellular_0] → ADP [cytosol_0] + Phosphate [cytosol_0] + H+ [cytosol_0] + K+ [cytosol_0]. K plus importing ATPase (EC 3.6.3.10, 3.6.3.12, 7.2.2.d), encoded by Lelliottia_amnigena_S28_bc28__testmultiplegenomes.RAST.CDS.1032 or Lelliottia_amnigena_S28_bc28__testmultiplegenomes.RAST.CDS.1033 or Lelliottia_amnigena_S28_bc28__testmultiplegenomes.RAST.CDS.1031.
- Fe2+ [cytosol_0] ⇌ Fe2+ [extracellular_0]. iron (II) transport via diffusion (extracellular to periplasm), encoded by Lelliottia_amnigena_S28_bc28__testmultiplegenomes.RAST.CDS.692 or (Lelliottia_amnigena_S28_bc28__testmultiplegenomes.RAST.CDS.2681 or Lelliottia_amnigena_S28_bc28__testmultiplegenomes.RAST.CDS.2680).
- H2O [cytosol_0] + ATP [cytosol_0] + Maltose [extracellular_0] → ADP [cytosol_0] + Phosphate [cytosol_0] + H+ [cytosol_0] + Maltose [cytosol_0]. Maltose-ABC transport (EC 3.6.3.18, 3.6.3.19, 3.A.1.1.-), encoded by (Lelliottia_amnigena_S28_bc28__testmultiplegenomes.RAST.CDS.2021 or Lelliottia_amnigena_S28_bc28__testmultiplegenomes.RAST.CDS.2022) or (Lelliottia_amnigena_S28_bc28__testmultiplegenomes.RAST.CDS.3258 or Lelliottia_amnigena_S28_bc28__testmultiplegenomes.RAST.CDS.1414) or Lelliottia_amnigena_S28_bc28__testmultiplegenomes.RAST.CDS.2019 or Lelliottia_amnigena_S28_bc28__testmultiplegenomes.RAST.CDS.2023 or (Lelliottia_amnigena_S28_bc28__testmultiplegenomes.RAST.CDS.3259 or Lelliottia_amnigena_S28_bc28__testmultiplegenomes.RAST.CDS.1414) or Lelliottia_amnigena_S28_bc28__testmultiplegenomes.RAST.CDS.2020 or Lelliottia_amnigena_S28_bc28__testmultiplegenomes.RAST.CDS.2024.
- H2O [cytosol_0] + ATP [cytosol_0] + Isethionate [extracellular_0] → ADP [cytosol_0] + Phosphate [cytosol_0] + H+ [cytosol_0] + Isethionate [cytosol_0]. Isethionate transport via ABC system, encoded by Lelliottia_amnigena_S28_bc28__testmultiplegenomes.RAST.CDS.781 or Lelliottia_amnigena_S28_bc28__testmultiplegenomes.RAST.CDS.784 or Lelliottia_amnigena_S28_bc28__testmultiplegenomes.RAST.CDS.785.
- H2O [cytosol_0] + ATP [cytosol_0] + butanesulfonate [extracellular_0] → ADP [cytosol_0] + Phosphate [cytosol_0] + H+ [cytosol_0] + butanesulfonate [cytosol_0]. butanesulfonate transport via ABC system, encoded by Lelliottia_amnigena_S28_bc28__testmultiplegenomes.RAST.CDS.781 or Lelliottia_amnigena_S28_bc28__testmultiplegenomes.RAST.CDS.784 or Lelliottia_amnigena_S28_bc28__testmultiplegenomes.RAST.CDS.785.
- H2O [cytosol_0] + ATP [cytosol_0] + BET [extracellular_0] → ADP [cytosol_0] + Phosphate [cytosol_0] + H+ [cytosol_0] + BET [cytosol_0]. Glycine betaine transport via ABC system (EC 3.A.1.12.-), encoded by Lelliottia_amnigena_S28_bc28__testmultiplegenomes.RAST.CDS.3898 or Lelliottia_amnigena_S28_bc28__testmultiplegenomes.RAST.CDS.3897 or (Lelliottia_amnigena_S28_bc28__testmultiplegenomes.RAST.CDS.3895 or Lelliottia_amnigena_S28_bc28__testmultiplegenomes.RAST.CDS.3896) or Lelliottia_amnigena_S28_bc28__testmultiplegenomes.RAST.CDS.3405 or Lelliottia_amnigena_S28_bc28__testmultiplegenomes.RAST.CDS.3407 or Lelliottia_amnigena_S28_bc28__testmultiplegenomes.RAST.CDS.3406 or Lelliottia_amnigena_S28_bc28__testmultiplegenomes.RAST.CDS.3899.
- H+ [extracellular_0] + BET [extracellular_0] ⇌ H+ [cytosol_0] + BET [cytosol_0]. Glycine betaine transport via proton symport reversible (EC 2.A.1.6.-), encoded by Lelliottia_amnigena_S28_bc28__testmultiplegenomes.RAST.CDS.1939 or Lelliottia_amnigena_S28_bc28__testmultiplegenomes.RAST.CDS.1648 or Lelliottia_amnigena_S28_bc28__testmultiplegenomes.RAST.CDS.1938.
- L-Tryptophan [extracellular_0] + H+ [extracellular_0] ⇌ L-Tryptophan [cytosol_0] + H+ [cytosol_0]. L-tryptophan transport in via proton symport (EC 2.A.3.1.-), encoded by Lelliottia_amnigena_S28_bc28__testmultiplegenomes.RAST.CDS.2926 or (Lelliottia_amnigena_S28_bc28__testmultiplegenomes.RAST.CDS.1552 or Lelliottia_amnigena_S28_bc28__testmultiplegenomes.RAST.CDS.1551).
- H2O [cytosol_0] + ATP [cytosol_0] + Sulfate [extracellular_0] → ADP [cytosol_0] + Phosphate [cytosol_0] + Sulfate [cytosol_0] + H+ [cytosol_0]. sulfate transporting ATPase (EC 3.6.3.25), encoded by (Lelliottia_amnigena_S28_bc28__testmultiplegenomes.RAST.CDS.3679 and Lelliottia_amnigena_S28_bc28__testmultiplegenomes.RAST.CDS.3676 and (Lelliottia_amnigena_S28_bc28__testmultiplegenomes.RAST.CDS.3678 or Lelliottia_amnigena_S28_bc28__testmultiplegenomes.RAST.CDS.3677) and Lelliottia_amnigena_S28_bc28__testmultiplegenomes.RAST.CDS.3675) or Lelliottia_amnigena_S28_bc28__testmultiplegenomes.RAST.CDS.3688.
- H2O [cytosol_0] + ATP [cytosol_0] + fe3 [extracellular_0] → ADP [cytosol_0] + Phosphate [cytosol_0] + H+ [cytosol_0] + fe3 [cytosol_0]. ATP phosphohydrolase ferric ion transporting (EC 3.6.3.30, 7.2.2.e), encoded by unknown gene.
- H+ [extracellular_0] + Myristic acid [extracellular_0] ⇌ H+ [cytosol_0] + Myristic acid [cytosol_0]. Tetradecanoate transport via proton symport, encoded by Lelliottia_amnigena_S28_bc28__testmultiplegenomes.RAST.CDS.3719 or Lelliottia_amnigena_S28_bc28__testmultiplegenomes.RAST.CDS.13.
- H+ [extracellular_0] + D-Glucarate [extracellular_0] ⇌ H+ [cytosol_0] + D-Glucarate [cytosol_0]. D glucarate transport via proton symport reversible (EC 2.A.3.1.-), encoded by Lelliottia_amnigena_S28_bc28__testmultiplegenomes.RAST.CDS.2957 or Lelliottia_amnigena_S28_bc28__testmultiplegenomes.RAST.CDS.3315 or Lelliottia_amnigena_S28_bc28__testmultiplegenomes.RAST.CDS.2958.
- H2O [cytosol_0] + ATP [cytosol_0] + Phosphonate [extracellular_0] → ADP [cytosol_0] + Phosphate [cytosol_0] + H+ [cytosol_0] + Phosphonate [cytosol_0]. phosphonate transporting ATPase (EC 3.6.3.28, 7.3.2.2), encoded by Lelliottia_amnigena_S28_bc28__testmultiplegenomes.RAST.CDS.1947 or Lelliottia_amnigena_S28_bc28__testmultiplegenomes.RAST.CDS.1948 or Lelliottia_amnigena_S28_bc28__testmultiplegenomes.RAST.CDS.1949.
- Mn2+ [extracellular_0] + H+ [extracellular_0] → Mn2+ [cytosol_0] + H+ [cytosol_0]. manganese transport in via proton symport (EC 2.A.55.-.-), encoded by Lelliottia_amnigena_S28_bc28__testmultiplegenomes.RAST.CDS.3703.
- H+ [extracellular_0] + Guanosine [extracellular_0] ⇌ H+ [cytosol_0] + Guanosine [cytosol_0]. Guanosine ion-coupled transport, encoded by Lelliottia_amnigena_S28_bc28__testmultiplegenomes.RAST.CDS.3169 or Lelliottia_amnigena_S28_bc28__testmultiplegenomes.RAST.CDS.3170.
- H2O [cytosol_0] + ATP [cytosol_0] + L-Methionine S-oxide [extracellular_0] → ADP [cytosol_0] + Phosphate [cytosol_0] + H+ [cytosol_0] + L-Methionine S-oxide [cytosol_0]. L-methionine S-oxide transport via ABC system, encoded by (Lelliottia_amnigena_S28_bc28__testmultiplegenomes.RAST.CDS.1253 or Lelliottia_amnigena_S28_bc28__testmultiplegenomes.RAST.CDS.1464 or Lelliottia_amnigena_S28_bc28__testmultiplegenomes.RAST.CDS.408) and (Lelliottia_amnigena_S28_bc28__testmultiplegenomes.RAST.CDS.1465 or Lelliottia_amnigena_S28_bc28__testmultiplegenomes.RAST.CDS.1255 or Lelliottia_amnigena_S28_bc28__testmultiplegenomes.RAST.CDS.407 or Lelliottia_amnigena_S28_bc28__testmultiplegenomes.RAST.CDS.1466 or Lelliottia_amnigena_S28_bc28__testmultiplegenomes.RAST.CDS.406).
- Cl- [cytosol_0] ⇌ Cl- [extracellular_0]. chloride (Cl-1) transport via diffusion (extracellular to periplasm), encoded by (Lelliottia_amnigena_S28_bc28__testmultiplegenomes.RAST.CDS.2490 or Lelliottia_amnigena_S28_bc28__testmultiplegenomes.RAST.CDS.3707 or Lelliottia_amnigena_S28_bc28__testmultiplegenomes.RAST.CDS.1644) or (Lelliottia_amnigena_S28_bc28__testmultiplegenomes.RAST.CDS.2490 or Lelliottia_amnigena_S28_bc28__testmultiplegenomes.RAST.CDS.1644 or Lelliottia_amnigena_S28_bc28__testmultiplegenomes.RAST.CDS.3707).
- H2O [cytosol_0] + ATP [cytosol_0] + Hg2+ [cytosol_0] → ADP [cytosol_0] + Phosphate [cytosol_0] + H+ [cytosol_0] + Hg2+ [extracellular_0]. Mercury (Hg+2) ABC transporter (periplasm), encoded by Lelliottia_amnigena_S28_bc28__testmultiplegenomes.RAST.CDS.2623 or Lelliottia_amnigena_S28_bc28__testmultiplegenomes.RAST.CDS.1266 or Lelliottia_amnigena_S28_bc28__testmultiplegenomes.RAST.CDS.2624.
- H+ [extracellular_0] + D-Malate [extracellular_0] ⇌ H+ [cytosol_0] + D-Malate [cytosol_0]. D-malate transport in via proton symport, encoded by Lelliottia_amnigena_S28_bc28__testmultiplegenomes.RAST.CDS.2565 or Lelliottia_amnigena_S28_bc28__testmultiplegenomes.RAST.CDS.2564.
- H2O [cytosol_0] + ATP [cytosol_0] + L-Arginine [extracellular_0] → ADP [cytosol_0] + Phosphate [cytosol_0] + L-Arginine [cytosol_0] + H+ [cytosol_0]. ATP phosphohydrolase polar amino acid importing (EC 3.6.3.21, 3.A.1.3.-), encoded by Lelliottia_amnigena_S28_bc28__testmultiplegenomes.RAST.CDS.870 or (Lelliottia_amnigena_S28_bc28__testmultiplegenomes.RAST.CDS.867 or Lelliottia_amnigena_S28_bc28__testmultiplegenomes.RAST.CDS.868) or Lelliottia_amnigena_S28_bc28__testmultiplegenomes.RAST.CDS.871 or Lelliottia_amnigena_S28_bc28__testmultiplegenomes.RAST.CDS.869 or Lelliottia_amnigena_S28_bc28__testmultiplegenomes.RAST.CDS.872.
- H2O [cytosol_0] + ATP [cytosol_0] + D-Ribose [extracellular_0] → ADP [cytosol_0] + Phosphate [cytosol_0] + H+ [cytosol_0] + D-Ribose [cytosol_0]. monosaccharide transporting ATPase (EC 3.6.3.17), encoded by Lelliottia_amnigena_S28_bc28__testmultiplegenomes.RAST.CDS.2339 or Lelliottia_amnigena_S28_bc28__testmultiplegenomes.RAST.CDS.2340 or Lelliottia_amnigena_S28_bc28__testmultiplegenomes.RAST.CDS.2337 or Lelliottia_amnigena_S28_bc28__testmultiplegenomes.RAST.CDS.2338.